L-tryptophan biosynthesis in Psychrobacter aquaticus CMS 56

Class: Amino-acid biosynthesis. Proteins placed by automatic annotation (unreviewed entries).

Sub-pathway: L-tryptophan from chorismate
Step 2 of 5: anthranilate phosphoribosyltransferase (EC 2.4.2.18). Genes: trpD (M917_2675, U4T1D8)
  N-(5-phospho-beta-D-ribosyl)anthranilate + diphosphate = 5-phospho-alpha-D-ribose 1-diphosphate + anthranilate [RHEA:11768]
Step 3 of 5: phosphoribosylanthranilate isomerase (EC 5.3.1.24). Genes: trpF (M917_0683, U4T665)
  N-(5-phospho-beta-D-ribosyl)anthranilate = 1-(2-carboxyphenylamino)-1-deoxy-D-ribulose 5-phosphate [RHEA:21540]
Step 4 of 5: indole-3-glycerol-phosphate synthase (EC 4.1.1.48). Genes: trpC (M917_2674, U4T3C4)
  1-(2-carboxyphenylamino)-1-deoxy-D-ribulose 5-phosphate + H(+) = (1S,2R)-1-C-(indol-3-yl)glycerol 3-phosphate + CO2 + H2O [RHEA:23476]
Step 5 of 5: tryptophan synthase (EC 4.2.1.20). Genes: trpB (M917_0684, U4T8E1), trpA (M917_0686, U4TD61)
  (1S,2R)-1-C-(indol-3-yl)glycerol 3-phosphate + L-serine = D-glyceraldehyde 3-phosphate + L-tryptophan + H2O [RHEA:10532]
